# Tyrosine metabolism - Methylophaga pinxianii
KEGG pathway mpin00350
Organism: Methylophaga pinxianii (Prokaryotes > Bacteria > other Gammaproteobacteria > Methylophaga)
Genes are placed on KEGG's reference pathway by orthology. The organism may not use every step.
Class: Metabolism > Amino acid metabolism

[Reactions]
- L-Tyrosine <=> 3-(4-Hydroxyphenyl)pyruvate. L-Tyrosine + 2-Oxoglutarate <=> 3-(4-Hydroxyphenyl)pyruvate + L-Glutamate (R00734, EC 2.6.1.1, 2.6.1.9). Catalysed by aspartate aminotransferase: LGT42_011160; histidinol-phosphate aminotransferase: hisC (LGT42_003515), hisC (LGT42_011835).
- 3-(4-Hydroxyphenyl)pyruvate <=> 2-Hydroxy-3-(4-hydroxyphenyl)propenoate (R03342, EC 5.3.2.1). Catalysed by phenylpyruvate tautomerase: LGT42_007145.
- Succinate semialdehyde => Succinate. Succinate semialdehyde + NAD+ + H2O <=> Succinate + NADH + H+ (R00713, EC 1.2.1.16). Catalysed by succinate-semialdehyde dehydrogenase / glutarate-semialdehyde dehydrogenase: LGT42_012470.
- Succinate semialdehyde => Succinate. Succinate semialdehyde + NADP+ + H2O <=> Succinate + NADPH + H+ (R00714, EC 1.2.1.16, 1.2.1.79). Catalysed by succinate-semialdehyde dehydrogenase / glutarate-semialdehyde dehydrogenase: LGT42_012470.
